Succinyl-CoA degradation in Chelydra serpentina

Class: Ketone metabolism. Proteins placed by automatic annotation (unreviewed entries).

Sub-pathway: acetoacetyl-CoA from succinyl-CoA
Step 1 of 1: 3-oxoacid CoA-transferase (EC 2.8.3.5). Genes: ENSCSRG00000000456.1 (A0A8C3RMP4)
  a 3-oxo acid + succinyl-CoA = a 3-oxoacyl-CoA + succinate [RHEA:24564]
  acetoacetate + succinyl-CoA = acetoacetyl-CoA + succinate [RHEA:25480]
